# Redox homeostasis > glutathione-based redox regulation > glutathione degradation > deaminated-glutathione amidase

Organism: Cardamine hirsuta
Source: MapMan bin assignment (PLAZA 5.0)

Genes assigned to this bin (1):
- CARHR259750

Identifier: 10.3.2.3
Parent bin: Redox homeostasis > glutathione-based redox regulation > glutathione degradation
